L-lysine biosynthesis via DAP pathway in Pseudomonas floridensis

Class: Amino-acid biosynthesis. Proteins placed by automatic annotation (unreviewed entries).

Sub-pathway: (S)-tetrahydrodipicolinate from L-aspartate
Step 1 of 4: aspartate kinase (EC 2.7.2.4). Genes: BZK31_09750 (A0A1X0N7R4)
  L-aspartate + ATP = 4-phospho-L-aspartate + ADP [RHEA:23776]
Step 2 of 4: aspartate-semialdehyde dehydrogenase (EC 1.2.1.11). Genes: asd (BZK31_14335, A0A1X0N6L6)
  L-aspartate 4-semialdehyde + phosphate + NADP(+) = 4-phospho-L-aspartate + NADPH + H(+) [RHEA:24284]
Step 3 of 4: 4-hydroxy-tetrahydrodipicolinate synthase (EC 4.3.3.7). Genes: dapA (BZK31_24025, A0A1X0N0F7)
  L-aspartate 4-semialdehyde + pyruvate = (2S,4S)-4-hydroxy-2,3,4,5-tetrahydrodipicolinate + H2O + H(+) [RHEA:34171]
Step 4 of 4: 4-hydroxy-tetrahydrodipicolinate reductase (EC 1.17.1.8). Genes: dapB (BZK31_09320, A0A1X0N823)
  (S)-2,3,4,5-tetrahydrodipicolinate + NADP(+) + H2O = (2S,4S)-4-hydroxy-2,3,4,5-tetrahydrodipicolinate + NADPH + H(+) [RHEA:35331]
  (S)-2,3,4,5-tetrahydrodipicolinate + NAD(+) + H2O = (2S,4S)-4-hydroxy-2,3,4,5-tetrahydrodipicolinate + NADH + H(+) [RHEA:35323]

Sub-pathway: LL-2,6-diaminopimelate from (S)-tetrahydrodipicolinate (succinylase route)
Step 1 of 3: 2,3,4,5-tetrahydropyridine-2,6-dicarboxylate N-succinyltransferase (EC 2.3.1.117). Genes: dapD (BZK31_13670, A0A1X0N5A9)
  (S)-2,3,4,5-tetrahydrodipicolinate + succinyl-CoA + H2O = (S)-2-succinylamino-6-oxoheptanedioate + CoA [RHEA:17325]
Step 3 of 3: succinyl-diaminopimelate desuccinylase (EC 3.5.1.18). Genes: dapE (BZK31_22065, A0A1X0N0K7), BZK31_19585 (A0A1X0N1Q4), dapE (BZK31_13695, A0A1X0N5N1)
  N-succinyl-(2S,6S)-2,6-diaminopimelate + H2O = (2S,6S)-2,6-diaminopimelate + succinate [RHEA:22608]

Sub-pathway: DL-2,6-diaminopimelate from LL-2,6-diaminopimelate
Step 1 of 1: diaminopimelate epimerase (EC 5.1.1.7). Genes: dapF (BZK31_13970, A0A1X0N5V2)
  (2S,6S)-2,6-diaminopimelate = meso-2,6-diaminopimelate [RHEA:15393]

Sub-pathway: L-lysine from DL-2,6-diaminopimelate
Step 1 of 1: diaminopimelate decarboxylase (EC 4.1.1.20). Genes: lysA (BZK31_13965, A0A1X0N5F7)
  meso-2,6-diaminopimelate + H(+) = L-lysine + CO2 [RHEA:15101]
